# Protein translocation > nucleus > nucleocytoplasmic transport > nuclear pore complex (NPC) > cytoplasmic filaments > nucleoporin (CG1)

Organism: Panicum hallii
Source: MapMan bin assignment (PLAZA 5.0)

Genes assigned to this bin (1):
- Pahal.4G022500

Identifier: 23.5.1.1.7.2
Parent bin: Protein translocation > nucleus > nucleocytoplasmic transport > nuclear pore complex (NPC) > cytoplasmic filaments
